Organism: Cupriavidus alkaliphilus. Proteins placed by automatic annotation (unreviewed entries).

Other members. Genes: acpP (FHX61_000787, A0A1C3UMK1)

Pathway: KDO(2)-lipid A biosynthesis (glycolipid biosynthesis) in Cupriavidus alkaliphilus.
